Clusters of the STRING functional association network
Organism: Oryza barthii

Mixed, incl. Oxygen evolving activity, and Protein ENHANCED DISEASE RESISTANCE 2, C-terminal: A0A0D3EZ28, A0A0D3FGE3, A0A0D3FKR2, A0A0D3FMQ0, A0A0D3GU49
Xyloglucan fucosyltransferase, and O-acetyltransferase activity: A0A0D3FQN3, A0A0D3FQN6, A0A0D3FWG2, A0A0D3GE50, A0A0D3GS80, A0A0D3GU43
Metallothionein-like protein 3, and GDSL lipase/esterase-like, plant: A0A0D3EL29, A0A0D3EWD9, A0A0D3FRM3, A0A0D3GVQ1, met2
PPM-type phosphatase, divalent cation binding, and EF-hand, calcium binding motif: A0A0D3EIQ3, A0A0D3EKX0, A0A0D3EMT9, A0A0D3GB68, A0A0D3GDD0
Integrin alpha, N-terminal, and Sporopollenin biosynthetic process: A0A0D3EJ59, A0A0D3FHB2, A0A0D3FQU8, A0A0D3GII4, A0A0D3GW16
Transferase family: A0A0D3EKW3, A0A0D3FER3, A0A0D3FSL2, A0A0D3FSW2, A0A0D3GDL3, A0A0D3GDL5, A0A0D3GWV4
Signaling by Retinoic Acid, and Dihydrolipoyl dehydrogenase complex: A0A0D3EN22, A0A0D3EN96, A0A0D3ENC7, A0A0D3ETI1, A0A0D3EZJ9, A0A0D3F5L9, A0A0D3F5M2, A0A0D3F9N6, A0A0D3FAA2, A0A0D3FIX4, A0A0D3FLR2, A0A0D3FM27, A0A0D3FS26, A0A0D3FT79, A0A0D3FV60, A0A0D3FV92, A0A0D3FV96, A0A0D3G3G2, A0A0D3G3I9, A0A0D3GEV0, A0A0D3GH32, A0A0D3GMR4, A0A0D3GN01, A0A0D3GPZ8, A0A0D3GU07, A0A0D3GVD4, A0A0D3H0I3, A0A0D3H2L3, A0A0D3H6R3, A0A0D3H8R1, A0A0D3H8R2, A0A0D3HS32, A0A0D3HS40, A0A0D3HWT3
acetyl-CoA biosynthetic process from pyruvate, and Dihydrolipoyl dehydrogenase complex: A0A0D3EN22, A0A0D3EN96, A0A0D3ENC7, A0A0D3ETI1, A0A0D3EZJ9, A0A0D3F5L9, A0A0D3FAA2, A0A0D3FLR2, A0A0D3FM27, A0A0D3FS26, A0A0D3FV60, A0A0D3FV92, A0A0D3FV96, A0A0D3G3G2, A0A0D3G3I9, A0A0D3GEV0, A0A0D3GH32, A0A0D3GMR4, A0A0D3GPZ8, A0A0D3GU07, A0A0D3GVD4, A0A0D3H0I3, A0A0D3H2L3, A0A0D3H6R3, A0A0D3H8R1, A0A0D3H8R2, A0A0D3HS32, A0A0D3HS40, A0A0D3HWT3
acetyl-CoA biosynthetic process from pyruvate, and Dihydrolipoyl dehydrogenase complex: A0A0D3EN22, A0A0D3EN96, A0A0D3ENC7, A0A0D3EZJ9, A0A0D3F5L9, A0A0D3FAA2, A0A0D3FLR2, A0A0D3FS26, A0A0D3FV60, A0A0D3FV92, A0A0D3G3G2, A0A0D3G3I9, A0A0D3GEV0, A0A0D3GH32, A0A0D3GMR4, A0A0D3GPZ8, A0A0D3GVD4, A0A0D3H0I3, A0A0D3H2L3, A0A0D3H6R3, A0A0D3H8R1, A0A0D3HS32, A0A0D3HS40, A0A0D3HWT3
acetyl-CoA biosynthetic process from pyruvate, and Oxoglutarate dehydrogenase complex: A0A0D3EZJ9, A0A0D3FAA2, A0A0D3FLR2, A0A0D3FS26, A0A0D3FV92, A0A0D3G3G2, A0A0D3G3I9, A0A0D3GEV0, A0A0D3GH32, A0A0D3GVD4, A0A0D3H0I3, A0A0D3H2L3, A0A0D3H6R3, A0A0D3H8R1, A0A0D3HS32, A0A0D3HWT3
acetyl-CoA biosynthetic process from pyruvate: A0A0D3FAA2, A0A0D3FLR2, A0A0D3FS26, A0A0D3G3G2, A0A0D3GEV0, A0A0D3GH32, A0A0D3H0I3, A0A0D3H2L3, A0A0D3H8R1, A0A0D3HS32
acetyl-CoA biosynthetic process from pyruvate: A0A0D3FLR2, A0A0D3FS26, A0A0D3G3G2, A0A0D3H0I3, A0A0D3HS32
Mixed, incl. Calcineurin B-like, and NAF domain: A0A0D3F565, A0A0D3FAU8, A0A0D3G677, A0A0D3GIK5, A0A0D3HE84, A0A0D3HRQ5
Tricarboxylic acid cycle, and Alanine metabolism: A0A0D3ELR1, A0A0D3EMB7, A0A0D3ERV4, A0A0D3ERZ7, A0A0D3EU19, A0A0D3EUA0, A0A0D3EZK0, A0A0D3F0C3, A0A0D3F2T7, A0A0D3F2W4, A0A0D3F747, A0A0D3F7R4, A0A0D3FBM2, A0A0D3FDJ3, A0A0D3FEI2, A0A0D3FEP2, A0A0D3FI87, A0A0D3FQA0, A0A0D3FX30, A0A0D3FXS2, A0A0D3G3G9, A0A0D3GB29, A0A0D3GBU0, A0A0D3GM16, A0A0D3GSR6, A0A0D3GTK1, A0A0D3GVU6, A0A0D3GX43, A0A0D3H642, A0A0D3HD79, A0A0D3HF65, A0A0D3HMQ0
Tricarboxylic acid cycle: A0A0D3ELR1, A0A0D3EMB7, A0A0D3ERV4, A0A0D3EU19, A0A0D3F0C3, A0A0D3F2T7, A0A0D3F7R4, A0A0D3FDJ3, A0A0D3FI87, A0A0D3FQA0, A0A0D3FX30, A0A0D3FXS2, A0A0D3GB29, A0A0D3GM16, A0A0D3GSR6, A0A0D3GVU6, A0A0D3GX43, A0A0D3H642, A0A0D3HMQ0
Tricarboxylic acid metabolic process, and Succinate dehydrogenase (ubiquinone) activity: A0A0D3ELR1, A0A0D3EMB7, A0A0D3EU19, A0A0D3F2T7, A0A0D3FDJ3, A0A0D3FI87, A0A0D3FQA0, A0A0D3FX30, A0A0D3FXS2, A0A0D3GB29, A0A0D3GM16, A0A0D3GX43, A0A0D3H642, A0A0D3HMQ0
Citrate metabolic process, and Isocitrate dehydrogenase NADP-dependent: A0A0D3F2T7, A0A0D3FDJ3, A0A0D3FXS2, A0A0D3GB29, A0A0D3GX43, A0A0D3HMQ0
Succinate dehydrogenase (ubiquinone) activity, and succinate-CoA ligase activity: A0A0D3EU19, A0A0D3FI87, A0A0D3FQA0, A0A0D3GM16, A0A0D3H642
CoA-ligase, and Fumarate reductase flavoprotein C-term: A0A0D3ERV4, A0A0D3F0C3, A0A0D3F7R4, A0A0D3GSR6, A0A0D3GVU6
Alanine metabolic process, and L-lactate dehydrogenase: A0A0D3ERZ7, A0A0D3EUA0, A0A0D3EZK0, A0A0D3F2W4, A0A0D3F747, A0A0D3FBM2, A0A0D3FEP2, A0A0D3GBU0, A0A0D3GTK1, A0A0D3HD79
Alanine metabolism, and Isocitrate metabolic process: A0A0D3ERZ7, A0A0D3F2W4, A0A0D3F747, A0A0D3GTK1, A0A0D3HD79
Malate dehydrogenase activity, and Phosphoenolpyruvate carboxykinase activity: A0A0D3EIT5, A0A0D3EKI1, A0A0D3ES34, A0A0D3ETH9, A0A0D3ETW3, A0A0D3ETX8, A0A0D3EU77, A0A0D3EUD9, A0A0D3EVT5, A0A0D3F2Z9, A0A0D3FGD3, A0A0D3FHY3, A0A0D3FK58, A0A0D3FPM9, A0A0D3FYP2, A0A0D3G7H5, A0A0D3GB43, A0A0D3GGT5, A0A0D3GGT7, A0A0D3GR85, A0A0D3GTV7, A0A0D3GZI4, A0A0D3H0K5, A0A0D3H391, A0A0D3H523, A0A0D3HC22, A0A0D3HER2, A0A0D3HFD5, A0A0D3HI89, A0A0D3HX22
Malate dehydrogenase activity, and Formate metabolic process: A0A0D3ES34, A0A0D3ETH9, A0A0D3ETW3, A0A0D3EUD9, A0A0D3EVT5, A0A0D3F2Z9, A0A0D3FPM9, A0A0D3FYP2, A0A0D3GB43, A0A0D3GGT5, A0A0D3GGT7, A0A0D3GR85, A0A0D3GTV7, A0A0D3H0K5, A0A0D3H391, A0A0D3HER2, A0A0D3HFD5, A0A0D3HI89, A0A0D3HX22
Malate dehydrogenase activity: A0A0D3ETW3, A0A0D3EUD9, A0A0D3EVT5, A0A0D3FPM9, A0A0D3FYP2, A0A0D3GB43, A0A0D3GGT5, A0A0D3GR85, A0A0D3GTV7, A0A0D3H0K5, A0A0D3H391, A0A0D3HER2, A0A0D3HFD5, A0A0D3HX22
L-malate dehydrogenase activity, and Malic enzyme, NAD-binding: A0A0D3ETW3, A0A0D3FYP2, A0A0D3GR85, A0A0D3GTV7, A0A0D3H0K5, A0A0D3H391, A0A0D3HX22
Pyruvate, phosphate dikinase, and Phosphoenolpyruvate carboxykinase (ATP) activity: A0A0D3EIT5, A0A0D3FGD3, A0A0D3FK58, A0A0D3G7H5, A0A0D3HC22
Valine, leucine and isoleucine biosynthesis, and HMG-CoA lyase: A0A0D3EJS1, A0A0D3EPC2, A0A0D3ERX4, A0A0D3F030, A0A0D3F5J2, A0A0D3F7F9, A0A0D3F7L4, A0A0D3F8D6, A0A0D3FFT7, A0A0D3FIP2, A0A0D3FJY0, A0A0D3FLZ3, A0A0D3FM99, A0A0D3FN77, A0A0D3FV57, A0A0D3FYS2, A0A0D3FYV1, A0A0D3G0Z0, A0A0D3G416, A0A0D3GB37, A0A0D3GL36, A0A0D3GML3, A0A0D3H370, A0A0D3HGC5, A0A0D3HHX1, A0A0D3HI22, A0A0D3HK78, A0A0D3HR48, A0A0D3HR84
Valine, leucine and isoleucine biosynthesis, and Fatty acid alpha-oxidation: A0A0D3EPC2, A0A0D3ERX4, A0A0D3F030, A0A0D3F5J2, A0A0D3F7F9, A0A0D3F8D6, A0A0D3FFT7, A0A0D3FIP2, A0A0D3FLZ3, A0A0D3FM99, A0A0D3FN77, A0A0D3FV57, A0A0D3FYS2, A0A0D3FYV1, A0A0D3G416, A0A0D3GB37, A0A0D3GL36, A0A0D3GML3, A0A0D3H370, A0A0D3HGC5, A0A0D3HI22, A0A0D3HK78, A0A0D3HR84
Valine, leucine and isoleucine biosynthesis: A0A0D3EPC2, A0A0D3F5J2, A0A0D3F7F9, A0A0D3FFT7, A0A0D3FIP2, A0A0D3FN77, A0A0D3FYS2, A0A0D3FYV1, A0A0D3GL36, A0A0D3H370, A0A0D3HGC5, A0A0D3HR84
Acetolactate synthase activity, and Fatty acid alpha-oxidation: A0A0D3EPC2, A0A0D3F5J2, A0A0D3F7F9, A0A0D3FN77, A0A0D3FYS2
L-valine transaminase activity, and 2-isopropylmalate synthase activity: A0A0D3FFT7, A0A0D3FYV1, A0A0D3H370, A0A0D3HGC5, A0A0D3HR84
Leucine biosynthetic process, and FAD-linked oxidase, C-terminal: A0A0D3F030, A0A0D3F8D6, A0A0D3FLZ3, A0A0D3FM99, A0A0D3G416, A0A0D3GML3, A0A0D3HI22
HMG-CoA lyase, and 3-isopropylmalate dehydratase activity: A0A0D3EJS1, A0A0D3F7L4, A0A0D3FJY0, A0A0D3G0Z0, A0A0D3HHX1, A0A0D3HR48
Mixed, incl. D-isomer specific 2-hydroxyacid dehydrogenase, NAD-binding domain, and Photorespiration: A0A0D3ELC1, A0A0D3EQE5, A0A0D3ESI0, A0A0D3ESJ4, A0A0D3EZG5, A0A0D3F1D5, A0A0D3F6H9, A0A0D3F811, A0A0D3FC14, A0A0D3FCM0, A0A0D3FD89, A0A0D3FE12, A0A0D3FEF2, A0A0D3FI89, A0A0D3FPX7, A0A0D3FRU9, A0A0D3FRV0, A0A0D3FV11, A0A0D3FX98, A0A0D3FXC6, A0A0D3FY31, A0A0D3G0A5, A0A0D3G0K3, A0A0D3G105, A0A0D3G1Q7, A0A0D3G8W9, A0A0D3GJF2, A0A0D3GLE8, A0A0D3GMD6, A0A0D3GPD9, A0A0D3GPE4, A0A0D3GRV9, A0A0D3GTI9, A0A0D3H062, A0A0D3H0U1, A0A0D3H0V2, A0A0D3H1D4, A0A0D3H1V1, A0A0D3H4B2, A0A0D3H774, A0A0D3HD76, A0A0D3HFY7, A0A0D3HMR6
Photorespiration, and Glyoxylate reductase activity: A0A0D3ELC1, A0A0D3EQE5, A0A0D3EZG5, A0A0D3F1D5, A0A0D3F6H9, A0A0D3F811, A0A0D3FEF2, A0A0D3FI89, A0A0D3FPX7, A0A0D3FRV0, A0A0D3FX98, A0A0D3FXC6, A0A0D3FY31, A0A0D3G0A5, A0A0D3G0K3, A0A0D3G1Q7, A0A0D3G8W9, A0A0D3GLE8, A0A0D3GMD6, A0A0D3GPE4, A0A0D3GRV9, A0A0D3GTI9, A0A0D3H0U1, A0A0D3H1V1, A0A0D3H4B2, A0A0D3H774, A0A0D3HD76, A0A0D3HMR6
Mixed, incl. Alanine-glyoxylate transaminase activity, and Glyoxylate reductase activity: A0A0D3ELC1, A0A0D3EQE5, A0A0D3F1D5, A0A0D3F6H9, A0A0D3F811, A0A0D3FEF2, A0A0D3FI89, A0A0D3FPX7, A0A0D3FRV0, A0A0D3FX98, A0A0D3G0A5, A0A0D3G0K3, A0A0D3G8W9, A0A0D3GLE8, A0A0D3GMD6, A0A0D3GRV9, A0A0D3GTI9, A0A0D3H0U1, A0A0D3H1V1, A0A0D3H774, A0A0D3HD76
Alanine-glyoxylate transaminase activity, and FMN hydroxy acid dehydrogenase domain: A0A0D3ELC1, A0A0D3FEF2, A0A0D3FI89, A0A0D3FPX7, A0A0D3FRV0, A0A0D3FX98, A0A0D3G0K3, A0A0D3G8W9, A0A0D3GLE8, A0A0D3GMD6, A0A0D3GRV9, A0A0D3GTI9, A0A0D3H1V1, A0A0D3H774, A0A0D3HD76
FMN hydroxy acid dehydrogenase domain, and Glyoxylate cycle: A0A0D3FRV0, A0A0D3FX98, A0A0D3GMD6, A0A0D3GRV9, A0A0D3GTI9
Alanine-glyoxylate transaminase activity: A0A0D3FEF2, A0A0D3G8W9, A0A0D3GLE8, A0A0D3H1V1, A0A0D3H774
L-serine biosynthetic process, and Developmental induction: A0A0D3ESI0, A0A0D3ESJ4, A0A0D3FCM0, A0A0D3FD89, A0A0D3FE12, A0A0D3FRU9, A0A0D3FV11, A0A0D3G105, A0A0D3GJF2, A0A0D3H0V2, A0A0D3HFY7
